One subsystem of Path2Models BMID000000142656, a genome-scale metabolic model of Advenella kashmirensis (strain DSM 17095 / LMG 22695 / WT001): 2 reactions and 3 genes.
The model assigns no subsystems; reactions are grouped by the KEGG pathway of their KEGG reaction, so a group may be only a fragment of its pathway. Arrows are two-way because the pipeline did not curate directions.

- 3-Hydroxy-2,6-dimethyl-5-methylene-heptanoyl-CoA <=> trans-2-Methyl-5-isopropylhexa-2,5-dienoyl-CoA + H2O in the intracellular. trans-2-Methyl-5-isopropylhexa-2,5-dienoyl-CoA hydro-lyase (EC 4.2.1.17), encoded by TKWG_01905 or TKWG_04795 or TKWG_10020. KEGG R06412.
- 3-Hydroxy-2,6-dimethyl-5-methylene-heptanoyl-CoA <=> cis-2-Methyl-5-isopropylhexa-2,5-dienoyl-CoA + H2O in the intracellular. cis-2-Methyl-5-isopropylhexa-2,5-dienoyl-CoA hydro-lyase (EC 4.2.1.17), encoded by TKWG_01905 or TKWG_04795 or TKWG_10020. KEGG R06411.

Genes: TKWG_01905, TKWG_04795, TKWG_10020

Subsystem: Limonene and pinene degradation